A KEGG organism pathway
Organism: Candidatus Parvibacillus calidus (Prokaryotes > Bacteria > Bacteroidota > Parvibacillus)
Derived from the reference map by orthology, which does not show that the pathway is active here.
Only part of this genome's gene assignments is listed here.

## Reactions
* Nitrous oxide => Nitrogen. Nitrogen + 2 Ferricytochrome c + H2O <=> Nitrous oxide + 2 Ferrocytochrome c + 2 H+ (R02804, EC 1.7.2.4). Catalysed by nitrous-oxide reductase: nosZ (HWD63_11675).

The pathway described above: Nitrogen metabolism - Candidatus Parvibacillus calidus
KEGG pathway pcau00910
Class: Metabolism > Energy metabolism
